MapMan bin: Protein biosynthesis > ribosome biogenesis > large ribosomal subunit (LSU) > LSU processome > pre-60S ribosomal subunit nuclear assembly > PES-BOP1-WDR12 (PeBoW) complex > component PES
Species: Oropetium thomaeum
Database: MapMan bin assignment (PLAZA 5.0)
Identifier: 17.1.2.2.1.10.1
Parent bin: Protein biosynthesis > ribosome biogenesis > large ribosomal subunit (LSU) > LSU processome > pre-60S ribosomal subunit nuclear assembly > PES-BOP1-WDR12 (PeBoW) complex

Genes assigned to this bin (1):
- Ot_Chr4_g08105
